Glycerolipid metabolism in Ogataea polymorpha (part 1 of 3)
Subsystem of BIOMASS (hanpo-GEM), a genome-scale metabolic model of Ogataea polymorpha. It holds 327 reactions and 37 genes.

1. aldehyde dehydrogenase (2-methylbutanol, NADP), EC 1.1.1.-, 1.1.1.2
   2-methylbutanal + H+ + NADPH -> 2-methylbutanol + NADP(+)  (cytoplasm)
   Genes: Hanpo2_15478 or Hanpo2_15480 or Hanpo2_16382 or Hanpo2_16921 or Hanpo2_81378 or Hanpo2_15351 or Hanpo2_15489 or Hanpo2_15624 or Hanpo2_16387 or Hanpo2_17038 or Hanpo2_81143 or Hanpo2_15478 or Hanpo2_15480 or Hanpo2_16382 or Hanpo2_16921 or Hanpo2_81378
   Note: Included by getModelFromHomology

2. aldehyde dehydrogenase (acetaldehyde, NADP), EC 1.2.1.4
   acetaldehyde + H2O + NADP(+) -> acetate + 2 H+ + NADPH  (cytoplasm)
   Genes: Hanpo2_16609 or Hanpo2_16764 or Hanpo2_50694 or Hanpo2_92047 or Hanpo2_92307 or Hanpo2_94101
   Note: Included by getModelFromHomology

3. aldehyde dehydrogenase (indole-3-acetaldehyde, NADP), EC 1.2.1.4
   H2O + indol-3-ylacetaldehyde + NADP(+) -> 2 H+ + indole-3-acetate + NADPH  (cytoplasm)
   Genes: Hanpo2_16609 or Hanpo2_16764 or Hanpo2_50694 or Hanpo2_92047 or Hanpo2_92307 or Hanpo2_94101
   Note: Included by getModelFromHomology

4. glycerol dehydrogenase (NADP-dependent), EC 1.1.1.156
   glycerol + NADP(+) -> glycerone + H+ + NADPH  (cytoplasm)
   Genes: Hanpo2_15351 or Hanpo2_15489 or Hanpo2_16387 or Hanpo2_17038 or Hanpo2_81143 or Hanpo2_99946
   Note: Included by getModelFromHomology

5. dihydroxyacetone kinase, EC 2.7.1.28, 2.7.1.29
   ATP + glycerone -> ADP + dihydroxyacetone phosphate + H+  (cytoplasm)
   Genes: Hanpo2_100799 or Hanpo2_100799 or Hanpo2_50813
   Note: Included by getModelFromHomology

6. aldehyde dehydrogenase (2-phenylethanol, NADP), EC 1.1.1.2
   H+ + NADPH + phenylacetaldehyde -> 2-phenylethanol + NADP(+)  (cytoplasm)
   Genes: Hanpo2_15478 or Hanpo2_15480 or Hanpo2_16382 or Hanpo2_16921 or Hanpo2_81378 or Hanpo2_15478 or Hanpo2_15480 or Hanpo2_16382 or Hanpo2_16921 or Hanpo2_81378
   Note: Included by getModelFromHomology

7. aldehyde dehydrogenase (acetylaldehyde, NAD), EC 1.2.1.5
   acetaldehyde + H2O + NAD -> acetate + 2 H+ + NADH  (mitochondrion)
   Genes: Hanpo2_16764 or Hanpo2_50694 or Hanpo2_92047 or Hanpo2_92307 or Hanpo2_94101
   Note: Included by getModelFromHomology

8. aldehyde dehydrogenase (acetylaldehyde, NADP), EC 1.2.1.5
   acetaldehyde + H2O + NADP(+) -> acetate + 2 H+ + NADPH  (mitochondrion)
   Genes: Hanpo2_16609 or Hanpo2_16656 or Hanpo2_16764 or Hanpo2_50694 or Hanpo2_92047 or Hanpo2_92307 or Hanpo2_94101 or Hanpo2_16764 or Hanpo2_50694 or Hanpo2_92047 or Hanpo2_92307 or Hanpo2_94101
   Note: Included by getModelFromHomology

9. aldehyde dehydrogenase (indole-3-acetaldehyde, NAD), EC 1.2.1.5
   H2O + indol-3-ylacetaldehyde + NAD -> 2 H+ + indole-3-acetate + NADH  (mitochondrion)
   Genes: Hanpo2_16764 or Hanpo2_50694 or Hanpo2_92047 or Hanpo2_92307 or Hanpo2_94101
   Note: Included by getModelFromHomology

10. aldehyde dehydrogenase (indole-3-acetaldehyde, NADP), EC 1.2.1.5
   H2O + indol-3-ylacetaldehyde + NADP(+) -> 2 H+ + indole-3-acetate + NADPH  (mitochondrion)
   Genes: Hanpo2_16609 or Hanpo2_16656 or Hanpo2_16764 or Hanpo2_50694 or Hanpo2_92047 or Hanpo2_92307 or Hanpo2_94101 or Hanpo2_16764 or Hanpo2_50694 or Hanpo2_92047 or Hanpo2_92307 or Hanpo2_94101
   Note: Included by getModelFromHomology

11. aldehyde dehydrogenase (isoamyl alcohol, NADP), EC 1.1.1.2
   3-methylbutanal + H+ + NADPH -> isoamylol + NADP(+)  (cytoplasm)
   Genes: Hanpo2_15478 or Hanpo2_15480 or Hanpo2_16382 or Hanpo2_16921 or Hanpo2_81378 or Hanpo2_15478 or Hanpo2_15480 or Hanpo2_16382 or Hanpo2_16921 or Hanpo2_81378
   Note: Included by getModelFromHomology

12. aldehyde dehydrogenase (isobutyl alcohol, NADP), EC 1.1.1.2
   H+ + isobutyraldehyde + NADPH -> isobutanol + NADP(+)  (cytoplasm)
   Genes: Hanpo2_15478 or Hanpo2_15480 or Hanpo2_16382 or Hanpo2_16921 or Hanpo2_81378 or Hanpo2_15478 or Hanpo2_15480 or Hanpo2_16382 or Hanpo2_16921 or Hanpo2_81378
   Note: Included by getModelFromHomology

13. Aminobutyraldehyde dehydrogenase, EC 1.2.1.5
   4-aminobutanal + H2O + NAD -> gamma-aminobutyrate + 2 H+ + NADH  (mitochondrion)
   Genes: Hanpo2_16764 or Hanpo2_50694 or Hanpo2_92047 or Hanpo2_92307 or Hanpo2_94101
   Note: Included by getModelFromHomology

14. glycerol-3-phosphate acyltransferase (16:0), ER membrane, EC 2.3.1.15, 2.3.1.42
   palmitoyl-CoA + glycerol 3-phosphate -> CoA + 1-acyl-sn-glycerol 3-phosphate (16:0)  (endoplasmic reticulum membrane)
   Genes: Hanpo2_15991 or Hanpo2_16530 or Hanpo2_15991 or Hanpo2_16530
   Note: Included by getModelFromHomology

15. 1-acyl-sn-glycerol-3-phosphate acyltransferase (1-16:0, 2-16:1), ER membrane, EC 2.3.1.23, 2.3.1.51
   palmitoleoyl-CoA(4-) + 1-acyl-sn-glycerol 3-phosphate (16:0) -> CoA + phosphatidate (1-16:0, 2-16:1)  (endoplasmic reticulum membrane)
   Genes: Hanpo2_16181
   Note: Included by getModelFromHomology

16. PA phosphatase (1-16:0, 2-16:1), ER membrane, EC 3.1.3.4
   H2O + phosphatidate (1-16:0, 2-16:1) -> phosphate + diglyceride (1-16:0, 2-16:1)  (endoplasmic reticulum membrane)
   Genes: Hanpo2_90368
   Note: Included by getModelFromHomology

17. diacylglycerol acyltransferase (1-16:0, 2-16:1, 3-16:0), ER membrane, EC 2.3.1.20, 2.3.1.22, 2.3.1.26
   palmitoyl-CoA + diglyceride (1-16:0, 2-16:1) -> CoA + triglyceride (1-16:0, 2-16:1, 3-16:0)  (endoplasmic reticulum membrane)
   Genes: Hanpo2_74573 or Hanpo2_74573 or Hanpo2_16612
   Note: Included by getModelFromHomology

18. diacylglycerol acyltransferase (1-16:0, 2-16:1, 3-16:1), ER membrane, EC 2.3.1.20, 2.3.1.22, 2.3.1.26
   palmitoleoyl-CoA(4-) + diglyceride (1-16:0, 2-16:1) -> CoA + triglyceride (1-16:0, 2-16:1, 3-16:1)  (endoplasmic reticulum membrane)
   Genes: Hanpo2_74573 or Hanpo2_74573 or Hanpo2_16612
   Note: Included by getModelFromHomology

19. PE (1-16:0, 2-16:1) diacylglycerol (1-16:0, 2-16:1) acyltransferase, ER membrane, EC 2.3.1.158
   diglyceride (1-16:0, 2-16:1) + phosphatidylethanolamine (1-16:0, 2-16:1) <-> triglyceride (1-16:0, 2-16:1, 3-16:1) + 1-acylglycerophosphoethanolamine (16:0)  (endoplasmic reticulum membrane)
   Genes: Hanpo2_86309
   Note: Included by getModelFromHomology

20. PE (1-16:1, 2-16:1) diacylglycerol (1-16:0, 2-16:1) acyltransferase, ER membrane, EC 2.3.1.158
   diglyceride (1-16:0, 2-16:1) + phosphatidylethanolamine (1-16:1, 2-16:1) <-> triglyceride (1-16:0, 2-16:1, 3-16:1) + 1-acylglycerophosphoethanolamine (16:1)  (endoplasmic reticulum membrane)
   Genes: Hanpo2_86309
   Note: Included by getModelFromHomology

21. PE (1-18:0, 2-16:1) diacylglycerol (1-16:0, 2-16:1) acyltransferase, ER membrane, EC 2.3.1.158
   diglyceride (1-16:0, 2-16:1) + phosphatidylethanolamine (1-18:0, 2-16:1) <-> triglyceride (1-16:0, 2-16:1, 3-16:1) + 1-acylglycerophosphoethanolamine (18:0)  (endoplasmic reticulum membrane)
   Genes: Hanpo2_86309
   Note: Included by getModelFromHomology

22. PE (1-18:1, 2-16:1) diacylglycerol (1-16:0, 2-16:1) acyltransferase, ER membrane, EC 2.3.1.158
   diglyceride (1-16:0, 2-16:1) + phosphatidylethanolamine (1-18:1, 2-16:1) <-> triglyceride (1-16:0, 2-16:1, 3-16:1) + 1-acylglycerophosphoethanolamine (18:1)  (endoplasmic reticulum membrane)
   Genes: Hanpo2_86309
   Note: Included by getModelFromHomology

23. PC (1-16:0, 2-16:1) diacylglycerol (1-16:0, 2-16:1) acyltransferase, ER membrane, EC 2.3.1.158
   diglyceride (1-16:0, 2-16:1) + phosphatidylcholine (1-16:0, 2-16:1) <-> triglyceride (1-16:0, 2-16:1, 3-16:1) + 1-acylglycerophosphocholine (16:0)  (endoplasmic reticulum membrane)
   Genes: Hanpo2_86309
   Note: Included by getModelFromHomology

24. PC (1-16:1, 2-16:1) diacylglycerol (1-16:0, 2-16:1) acyltransferase, ER membrane, EC 2.3.1.158
   diglyceride (1-16:0, 2-16:1) + phosphatidylcholine (1-16:1, 2-16:1) <-> triglyceride (1-16:0, 2-16:1, 3-16:1) + 1-acylglycerophosphocholine (16:1)  (endoplasmic reticulum membrane)
   Genes: Hanpo2_86309
   Note: Included by getModelFromHomology

25. PC (1-18:0, 2-16:1) diacylglycerol (1-16:0, 2-16:1) acyltransferase, ER membrane, EC 2.3.1.158
   diglyceride (1-16:0, 2-16:1) + phosphatidylcholine (1-18:0, 2-16:1) <-> triglyceride (1-16:0, 2-16:1, 3-16:1) + 1-acylglycerophosphocholine (18:0)  (endoplasmic reticulum membrane)
   Genes: Hanpo2_86309
   Note: Included by getModelFromHomology

26. PC (1-18:1, 2-16:1) diacylglycerol (1-16:0, 2-16:1) acyltransferase, ER membrane, EC 2.3.1.158
   diglyceride (1-16:0, 2-16:1) + phosphatidylcholine (1-18:1, 2-16:1) <-> triglyceride (1-16:0, 2-16:1, 3-16:1) + 1-acylglycerophosphocholine (18:1)  (endoplasmic reticulum membrane)
   Genes: Hanpo2_86309
   Note: Included by getModelFromHomology

27. PC (1-18:1, 2-18:1) diacylglycerol (1-16:0, 2-16:1) acyltransferase, ER membrane, EC 2.3.1.158
   diglyceride (1-16:0, 2-16:1) + phosphatidylcholine (1-18:1, 2-18:1) <-> triglyceride (1-16:0, 2-16:1, 3-18:1) + 1-acylglycerophosphocholine (18:1)  (endoplasmic reticulum membrane)
   Genes: Hanpo2_86309
   Note: Included by getModelFromHomology

28. PE (1-16:0, 2-18:1) diacylglycerol (1-16:0, 2-16:1) acyltransferase, ER membrane, EC 2.3.1.158
   diglyceride (1-16:0, 2-16:1) + phosphatidylethanolamine (1-16:0, 2-18:1) <-> triglyceride (1-16:0, 2-16:1, 3-18:1) + 1-acylglycerophosphoethanolamine (16:0)  (endoplasmic reticulum membrane)
   Genes: Hanpo2_86309
   Note: Included by getModelFromHomology

29. PE (1-16:1, 2-18:1) diacylglycerol (1-16:0, 2-16:1) acyltransferase, ER membrane, EC 2.3.1.158
   diglyceride (1-16:0, 2-16:1) + phosphatidylethanolamine (1-16:1, 2-18:1) <-> triglyceride (1-16:0, 2-16:1, 3-18:1) + 1-acylglycerophosphoethanolamine (16:1)  (endoplasmic reticulum membrane)
   Genes: Hanpo2_86309
   Note: Included by getModelFromHomology

30. PE (1-18:0, 2-18:1) diacylglycerol (1-16:0, 2-16:1) acyltransferase, ER membrane, EC 2.3.1.158
   diglyceride (1-16:0, 2-16:1) + phosphatidylethanolamine (1-18:0, 2-18:1) <-> triglyceride (1-16:0, 2-16:1, 3-18:1) + 1-acylglycerophosphoethanolamine (18:0)  (endoplasmic reticulum membrane)
   Genes: Hanpo2_86309
   Note: Included by getModelFromHomology

31. PE (1-18:1, 2-18:1) diacylglycerol (1-16:0, 2-16:1) acyltransferase, ER membrane, EC 2.3.1.158
   diglyceride (1-16:0, 2-16:1) + phosphatidylethanolamine (1-18:1, 2-18:1) <-> triglyceride (1-16:0, 2-16:1, 3-18:1) + 1-acylglycerophosphoethanolamine (18:1)  (endoplasmic reticulum membrane)
   Genes: Hanpo2_86309
   Note: Included by getModelFromHomology

32. PC (1-16:0, 2-18:1) diacylglycerol (1-16:0, 2-16:1) acyltransferase, ER membrane, EC 2.3.1.158
   diglyceride (1-16:0, 2-16:1) + phosphatidylcholine (1-16:0, 2-18:1) <-> triglyceride (1-16:0, 2-16:1, 3-18:1) + 1-acylglycerophosphocholine (16:0)  (endoplasmic reticulum membrane)
   Genes: Hanpo2_86309
   Note: Included by getModelFromHomology

33. PC (1-16:1, 2-18:1) diacylglycerol (1-16:0, 2-16:1) acyltransferase, ER membrane, EC 2.3.1.158
   diglyceride (1-16:0, 2-16:1) + phosphatidylcholine (1-16:1, 2-18:1) <-> triglyceride (1-16:0, 2-16:1, 3-18:1) + 1-acylglycerophosphocholine (16:1)  (endoplasmic reticulum membrane)
   Genes: Hanpo2_86309
   Note: Included by getModelFromHomology

34. PC (1-18:0, 2-18:1) diacylglycerol (1-16:0, 2-16:1) acyltransferase, ER membrane, EC 2.3.1.158
   diglyceride (1-16:0, 2-16:1) + phosphatidylcholine (1-18:0, 2-18:1) <-> triglyceride (1-16:0, 2-16:1, 3-18:1) + 1-acylglycerophosphocholine (18:0)  (endoplasmic reticulum membrane)
   Genes: Hanpo2_86309
   Note: Included by getModelFromHomology

35. PC (1-18:0, 2-16:1) diacylglycerol (1-16:1, 2-16:1) acyltransferase, ER membrane, EC 2.3.1.158
   diglyceride (1-16:1, 2-16:1) + phosphatidylcholine (1-18:0, 2-16:1) <-> triglyceride (1-16:1, 2-16:1, 3-16:1) + 1-acylglycerophosphocholine (18:0)  (endoplasmic reticulum membrane)
   Genes: Hanpo2_86309
   Note: Included by getModelFromHomology

36. PE (1-16:0, 2-16:1) diacylglycerol (1-16:1, 2-16:1) acyltransferase, ER membrane, EC 2.3.1.158
   diglyceride (1-16:1, 2-16:1) + phosphatidylethanolamine (1-16:0, 2-16:1) <-> triglyceride (1-16:1, 2-16:1, 3-16:1) + 1-acylglycerophosphoethanolamine (16:0)  (endoplasmic reticulum membrane)
   Genes: Hanpo2_86309
   Note: Included by getModelFromHomology

37. PE (1-16:1, 2-16:1) diacylglycerol (1-16:1, 2-16:1) acyltransferase, ER membrane, EC 2.3.1.158
   diglyceride (1-16:1, 2-16:1) + phosphatidylethanolamine (1-16:1, 2-16:1) <-> triglyceride (1-16:1, 2-16:1, 3-16:1) + 1-acylglycerophosphoethanolamine (16:1)  (endoplasmic reticulum membrane)
   Genes: Hanpo2_86309
   Note: Included by getModelFromHomology

38. PE (1-18:0, 2-16:1) diacylglycerol (1-16:1, 2-16:1) acyltransferase, ER membrane, EC 2.3.1.158
   diglyceride (1-16:1, 2-16:1) + phosphatidylethanolamine (1-18:0, 2-16:1) <-> triglyceride (1-16:1, 2-16:1, 3-16:1) + 1-acylglycerophosphoethanolamine (18:0)  (endoplasmic reticulum membrane)
   Genes: Hanpo2_86309
   Note: Included by getModelFromHomology

39. PE (1-18:1, 2-16:1) diacylglycerol (1-16:1, 2-16:1) acyltransferase, ER membrane, EC 2.3.1.158
   diglyceride (1-16:1, 2-16:1) + phosphatidylethanolamine (1-18:1, 2-16:1) <-> triglyceride (1-16:1, 2-16:1, 3-16:1) + 1-acylglycerophosphoethanolamine (18:1)  (endoplasmic reticulum membrane)
   Genes: Hanpo2_86309
   Note: Included by getModelFromHomology

40. PC (1-16:0, 2-16:1) diacylglycerol (1-16:1, 2-16:1) acyltransferase, ER membrane, EC 2.3.1.158
   diglyceride (1-16:1, 2-16:1) + phosphatidylcholine (1-16:0, 2-16:1) <-> triglyceride (1-16:1, 2-16:1, 3-16:1) + 1-acylglycerophosphocholine (16:0)  (endoplasmic reticulum membrane)
   Genes: Hanpo2_86309
   Note: Included by getModelFromHomology

41. PC (1-16:1, 2-16:1) diacylglycerol (1-16:1, 2-16:1) acyltransferase, ER membrane, EC 2.3.1.158
   diglyceride (1-16:1, 2-16:1) + phosphatidylcholine (1-16:1, 2-16:1) <-> triglyceride (1-16:1, 2-16:1, 3-16:1) + 1-acylglycerophosphocholine (16:1)  (endoplasmic reticulum membrane)
   Genes: Hanpo2_86309
   Note: Included by getModelFromHomology

42. PC (1-18:1, 2-16:1) diacylglycerol (1-16:1, 2-16:1) acyltransferase, ER membrane, EC 2.3.1.158
   diglyceride (1-16:1, 2-16:1) + phosphatidylcholine (1-18:1, 2-16:1) <-> triglyceride (1-16:1, 2-16:1, 3-16:1) + 1-acylglycerophosphocholine (18:1)  (endoplasmic reticulum membrane)
   Genes: Hanpo2_86309
   Note: Included by getModelFromHomology

43. PC (1-18:1, 2-18:1) diacylglycerol (1-16:1, 2-16:1) acyltransferase, ER membrane, EC 2.3.1.158
   diglyceride (1-16:1, 2-16:1) + phosphatidylcholine (1-18:1, 2-18:1) <-> triglyceride (1-16:1, 2-16:1, 3-18:1) + 1-acylglycerophosphocholine (18:1)  (endoplasmic reticulum membrane)
   Genes: Hanpo2_86309
   Note: Included by getModelFromHomology

44. PE (1-16:0, 2-18:1) diacylglycerol (1-16:1, 2-16:1) acyltransferase, ER membrane, EC 2.3.1.158
   diglyceride (1-16:1, 2-16:1) + phosphatidylethanolamine (1-16:0, 2-18:1) <-> triglyceride (1-16:1, 2-16:1, 3-18:1) + 1-acylglycerophosphoethanolamine (16:0)  (endoplasmic reticulum membrane)
   Genes: Hanpo2_86309
   Note: Included by getModelFromHomology

45. PE (1-16:1, 2-18:1) diacylglycerol (1-16:1, 2-16:1) acyltransferase, ER membrane, EC 2.3.1.158
   diglyceride (1-16:1, 2-16:1) + phosphatidylethanolamine (1-16:1, 2-18:1) <-> triglyceride (1-16:1, 2-16:1, 3-18:1) + 1-acylglycerophosphoethanolamine (16:1)  (endoplasmic reticulum membrane)
   Genes: Hanpo2_86309
   Note: Included by getModelFromHomology

46. PE (1-18:0, 2-18:1) diacylglycerol (1-16:1, 2-16:1) acyltransferase, ER membrane, EC 2.3.1.158
   diglyceride (1-16:1, 2-16:1) + phosphatidylethanolamine (1-18:0, 2-18:1) <-> triglyceride (1-16:1, 2-16:1, 3-18:1) + 1-acylglycerophosphoethanolamine (18:0)  (endoplasmic reticulum membrane)
   Genes: Hanpo2_86309
   Note: Included by getModelFromHomology

47. PE (1-18:1, 2-18:1) diacylglycerol (1-16:1, 2-16:1) acyltransferase, ER membrane, EC 2.3.1.158
   diglyceride (1-16:1, 2-16:1) + phosphatidylethanolamine (1-18:1, 2-18:1) <-> triglyceride (1-16:1, 2-16:1, 3-18:1) + 1-acylglycerophosphoethanolamine (18:1)  (endoplasmic reticulum membrane)
   Genes: Hanpo2_86309
   Note: Included by getModelFromHomology

48. PC (1-16:0, 2-18:1) diacylglycerol (1-16:1, 2-16:1) acyltransferase, ER membrane, EC 2.3.1.158
   diglyceride (1-16:1, 2-16:1) + phosphatidylcholine (1-16:0, 2-18:1) <-> triglyceride (1-16:1, 2-16:1, 3-18:1) + 1-acylglycerophosphocholine (16:0)  (endoplasmic reticulum membrane)
   Genes: Hanpo2_86309
   Note: Included by getModelFromHomology

49. PC (1-16:1, 2-18:1) diacylglycerol (1-16:1, 2-16:1) acyltransferase, ER membrane, EC 2.3.1.158
   diglyceride (1-16:1, 2-16:1) + phosphatidylcholine (1-16:1, 2-18:1) <-> triglyceride (1-16:1, 2-16:1, 3-18:1) + 1-acylglycerophosphocholine (16:1)  (endoplasmic reticulum membrane)
   Genes: Hanpo2_86309
   Note: Included by getModelFromHomology

50. PC (1-18:0, 2-18:1) diacylglycerol (1-16:1, 2-16:1) acyltransferase, ER membrane, EC 2.3.1.158
   diglyceride (1-16:1, 2-16:1) + phosphatidylcholine (1-18:0, 2-18:1) <-> triglyceride (1-16:1, 2-16:1, 3-18:1) + 1-acylglycerophosphocholine (18:0)  (endoplasmic reticulum membrane)
   Genes: Hanpo2_86309
   Note: Included by getModelFromHomology

51. PC (1-18:0, 2-16:1) diacylglycerol (1-18:0, 2-16:1) acyltransferase, ER membrane, EC 2.3.1.158
   diglyceride (1-18:0, 2-16:1) + phosphatidylcholine (1-18:0, 2-16:1) <-> triglyceride (1-18:0, 2-16:1, 3-16:1) + 1-acylglycerophosphocholine (18:0)  (endoplasmic reticulum membrane)
   Genes: Hanpo2_86309
   Note: Included by getModelFromHomology

52. PE (1-16:0, 2-16:1) diacylglycerol (1-18:0, 2-16:1) acyltransferase, ER membrane, EC 2.3.1.158
   diglyceride (1-18:0, 2-16:1) + phosphatidylethanolamine (1-16:0, 2-16:1) <-> triglyceride (1-18:0, 2-16:1, 3-16:1) + 1-acylglycerophosphoethanolamine (16:0)  (endoplasmic reticulum membrane)
   Genes: Hanpo2_86309
   Note: Included by getModelFromHomology

53. PE (1-16:1, 2-16:1) diacylglycerol (1-18:0, 2-16:1) acyltransferase, ER membrane, EC 2.3.1.158
   diglyceride (1-18:0, 2-16:1) + phosphatidylethanolamine (1-16:1, 2-16:1) <-> triglyceride (1-18:0, 2-16:1, 3-16:1) + 1-acylglycerophosphoethanolamine (16:1)  (endoplasmic reticulum membrane)
   Genes: Hanpo2_86309
   Note: Included by getModelFromHomology

54. PE (1-18:0, 2-16:1) diacylglycerol (1-18:0, 2-16:1) acyltransferase, ER membrane, EC 2.3.1.158
   diglyceride (1-18:0, 2-16:1) + phosphatidylethanolamine (1-18:0, 2-16:1) <-> triglyceride (1-18:0, 2-16:1, 3-16:1) + 1-acylglycerophosphoethanolamine (18:0)  (endoplasmic reticulum membrane)
   Genes: Hanpo2_86309
   Note: Included by getModelFromHomology

55. PE (1-18:1, 2-16:1) diacylglycerol (1-18:0, 2-16:1) acyltransferase, ER membrane, EC 2.3.1.158
   diglyceride (1-18:0, 2-16:1) + phosphatidylethanolamine (1-18:1, 2-16:1) <-> triglyceride (1-18:0, 2-16:1, 3-16:1) + 1-acylglycerophosphoethanolamine (18:1)  (endoplasmic reticulum membrane)
   Genes: Hanpo2_86309
   Note: Included by getModelFromHomology

56. PC (1-16:0, 2-16:1) diacylglycerol (1-18:0, 2-16:1) acyltransferase, ER membrane, EC 2.3.1.158
   diglyceride (1-18:0, 2-16:1) + phosphatidylcholine (1-16:0, 2-16:1) <-> triglyceride (1-18:0, 2-16:1, 3-16:1) + 1-acylglycerophosphocholine (16:0)  (endoplasmic reticulum membrane)
   Genes: Hanpo2_86309
   Note: Included by getModelFromHomology

57. PC (1-16:1, 2-16:1) diacylglycerol (1-18:0, 2-16:1) acyltransferase, ER membrane, EC 2.3.1.158
   diglyceride (1-18:0, 2-16:1) + phosphatidylcholine (1-16:1, 2-16:1) <-> triglyceride (1-18:0, 2-16:1, 3-16:1) + 1-acylglycerophosphocholine (16:1)  (endoplasmic reticulum membrane)
   Genes: Hanpo2_86309
   Note: Included by getModelFromHomology

58. PC (1-18:1, 2-16:1) diacylglycerol (1-18:0, 2-16:1) acyltransferase, ER membrane, EC 2.3.1.158
   diglyceride (1-18:0, 2-16:1) + phosphatidylcholine (1-18:1, 2-16:1) <-> triglyceride (1-18:0, 2-16:1, 3-16:1) + 1-acylglycerophosphocholine (18:1)  (endoplasmic reticulum membrane)
   Genes: Hanpo2_86309
   Note: Included by getModelFromHomology

59. PC (1-18:1, 2-18:1) diacylglycerol (1-18:0, 2-16:1) acyltransferase, ER membrane, EC 2.3.1.158
   diglyceride (1-18:0, 2-16:1) + phosphatidylcholine (1-18:1, 2-18:1) <-> triglyceride (1-18:0, 2-16:1, 3-18:1) + 1-acylglycerophosphocholine (18:1)  (endoplasmic reticulum membrane)
   Genes: Hanpo2_86309
   Note: Included by getModelFromHomology

60. PE (1-16:0, 2-18:1) diacylglycerol (1-18:0, 2-16:1) acyltransferase, ER membrane, EC 2.3.1.158
   diglyceride (1-18:0, 2-16:1) + phosphatidylethanolamine (1-16:0, 2-18:1) <-> triglyceride (1-18:0, 2-16:1, 3-18:1) + 1-acylglycerophosphoethanolamine (16:0)  (endoplasmic reticulum membrane)
   Genes: Hanpo2_86309
   Note: Included by getModelFromHomology

61. PE (1-16:1, 2-18:1) diacylglycerol (1-18:0, 2-16:1) acyltransferase, ER membrane, EC 2.3.1.158
   diglyceride (1-18:0, 2-16:1) + phosphatidylethanolamine (1-16:1, 2-18:1) <-> triglyceride (1-18:0, 2-16:1, 3-18:1) + 1-acylglycerophosphoethanolamine (16:1)  (endoplasmic reticulum membrane)
   Genes: Hanpo2_86309
   Note: Included by getModelFromHomology

62. PE (1-18:0, 2-18:1) diacylglycerol (1-18:0, 2-16:1) acyltransferase, ER membrane, EC 2.3.1.158
   diglyceride (1-18:0, 2-16:1) + phosphatidylethanolamine (1-18:0, 2-18:1) <-> triglyceride (1-18:0, 2-16:1, 3-18:1) + 1-acylglycerophosphoethanolamine (18:0)  (endoplasmic reticulum membrane)
   Genes: Hanpo2_86309
   Note: Included by getModelFromHomology

63. PE (1-18:1, 2-18:1) diacylglycerol (1-18:0, 2-16:1) acyltransferase, ER membrane, EC 2.3.1.158
   diglyceride (1-18:0, 2-16:1) + phosphatidylethanolamine (1-18:1, 2-18:1) <-> triglyceride (1-18:0, 2-16:1, 3-18:1) + 1-acylglycerophosphoethanolamine (18:1)  (endoplasmic reticulum membrane)
   Genes: Hanpo2_86309
   Note: Included by getModelFromHomology

64. PC (1-16:0, 2-18:1) diacylglycerol (1-18:0, 2-16:1) acyltransferase, ER membrane, EC 2.3.1.158
   diglyceride (1-18:0, 2-16:1) + phosphatidylcholine (1-16:0, 2-18:1) <-> triglyceride (1-18:0, 2-16:1, 3-18:1) + 1-acylglycerophosphocholine (16:0)  (endoplasmic reticulum membrane)
   Genes: Hanpo2_86309
   Note: Included by getModelFromHomology

65. PC (1-16:1, 2-18:1) diacylglycerol (1-18:0, 2-16:1) acyltransferase, ER membrane, EC 2.3.1.158
   diglyceride (1-18:0, 2-16:1) + phosphatidylcholine (1-16:1, 2-18:1) <-> triglyceride (1-18:0, 2-16:1, 3-18:1) + 1-acylglycerophosphocholine (16:1)  (endoplasmic reticulum membrane)
   Genes: Hanpo2_86309
   Note: Included by getModelFromHomology

66. PC (1-18:0, 2-18:1) diacylglycerol (1-18:0, 2-16:1) acyltransferase, ER membrane, EC 2.3.1.158
   diglyceride (1-18:0, 2-16:1) + phosphatidylcholine (1-18:0, 2-18:1) <-> triglyceride (1-18:0, 2-16:1, 3-18:1) + 1-acylglycerophosphocholine (18:0)  (endoplasmic reticulum membrane)
   Genes: Hanpo2_86309
   Note: Included by getModelFromHomology

67. PC (1-18:0, 2-16:1) diacylglycerol (1-18:1, 2-16:1) acyltransferase, ER membrane, EC 2.3.1.158
   diglyceride (1-18:1, 2-16:1) + phosphatidylcholine (1-18:0, 2-16:1) <-> triglyceride (1-18:1, 2-16:1, 3-16:1) + 1-acylglycerophosphocholine (18:0)  (endoplasmic reticulum membrane)
   Genes: Hanpo2_86309
   Note: Included by getModelFromHomology

68. PE (1-16:0, 2-16:1) diacylglycerol (1-18:1, 2-16:1) acyltransferase, ER membrane, EC 2.3.1.158
   diglyceride (1-18:1, 2-16:1) + phosphatidylethanolamine (1-16:0, 2-16:1) <-> triglyceride (1-18:1, 2-16:1, 3-16:1) + 1-acylglycerophosphoethanolamine (16:0)  (endoplasmic reticulum membrane)
   Genes: Hanpo2_86309
   Note: Included by getModelFromHomology

69. PE (1-16:1, 2-16:1) diacylglycerol (1-18:1, 2-16:1) acyltransferase, ER membrane, EC 2.3.1.158
   diglyceride (1-18:1, 2-16:1) + phosphatidylethanolamine (1-16:1, 2-16:1) <-> triglyceride (1-18:1, 2-16:1, 3-16:1) + 1-acylglycerophosphoethanolamine (16:1)  (endoplasmic reticulum membrane)
   Genes: Hanpo2_86309
   Note: Included by getModelFromHomology

70. PE (1-18:0, 2-16:1) diacylglycerol (1-18:1, 2-16:1) acyltransferase, ER membrane, EC 2.3.1.158
   diglyceride (1-18:1, 2-16:1) + phosphatidylethanolamine (1-18:0, 2-16:1) <-> triglyceride (1-18:1, 2-16:1, 3-16:1) + 1-acylglycerophosphoethanolamine (18:0)  (endoplasmic reticulum membrane)
   Genes: Hanpo2_86309
   Note: Included by getModelFromHomology

71. PE (1-18:1, 2-16:1) diacylglycerol (1-18:1, 2-16:1) acyltransferase, ER membrane, EC 2.3.1.158
   diglyceride (1-18:1, 2-16:1) + phosphatidylethanolamine (1-18:1, 2-16:1) <-> triglyceride (1-18:1, 2-16:1, 3-16:1) + 1-acylglycerophosphoethanolamine (18:1)  (endoplasmic reticulum membrane)
   Genes: Hanpo2_86309
   Note: Included by getModelFromHomology

72. PC (1-16:0, 2-16:1) diacylglycerol (1-18:1, 2-16:1) acyltransferase, ER membrane, EC 2.3.1.158
   diglyceride (1-18:1, 2-16:1) + phosphatidylcholine (1-16:0, 2-16:1) <-> triglyceride (1-18:1, 2-16:1, 3-16:1) + 1-acylglycerophosphocholine (16:0)  (endoplasmic reticulum membrane)
   Genes: Hanpo2_86309
   Note: Included by getModelFromHomology

73. PC (1-16:1, 2-16:1) diacylglycerol (1-18:1, 2-16:1) acyltransferase, ER membrane, EC 2.3.1.158
   diglyceride (1-18:1, 2-16:1) + phosphatidylcholine (1-16:1, 2-16:1) <-> triglyceride (1-18:1, 2-16:1, 3-16:1) + 1-acylglycerophosphocholine (16:1)  (endoplasmic reticulum membrane)
   Genes: Hanpo2_86309
   Note: Included by getModelFromHomology

74. PC (1-18:1, 2-16:1) diacylglycerol (1-18:1, 2-16:1) acyltransferase, ER membrane, EC 2.3.1.158
   diglyceride (1-18:1, 2-16:1) + phosphatidylcholine (1-18:1, 2-16:1) <-> triglyceride (1-18:1, 2-16:1, 3-16:1) + 1-acylglycerophosphocholine (18:1)  (endoplasmic reticulum membrane)
   Genes: Hanpo2_86309
   Note: Included by getModelFromHomology

75. PC (1-18:1, 2-18:1) diacylglycerol (1-18:1, 2-16:1) acyltransferase, ER membrane, EC 2.3.1.158
   diglyceride (1-18:1, 2-16:1) + phosphatidylcholine (1-18:1, 2-18:1) <-> triglyceride (1-18:1, 2-16:1, 3-18:1) + 1-acylglycerophosphocholine (18:1)  (endoplasmic reticulum membrane)
   Genes: Hanpo2_86309
   Note: Included by getModelFromHomology

76. PE (1-16:0, 2-18:1) diacylglycerol (1-18:1, 2-16:1) acyltransferase, ER membrane, EC 2.3.1.158
   diglyceride (1-18:1, 2-16:1) + phosphatidylethanolamine (1-16:0, 2-18:1) <-> triglyceride (1-18:1, 2-16:1, 3-18:1) + 1-acylglycerophosphoethanolamine (16:0)  (endoplasmic reticulum membrane)
   Genes: Hanpo2_86309
   Note: Included by getModelFromHomology

77. PE (1-16:1, 2-18:1) diacylglycerol (1-18:1, 2-16:1) acyltransferase, ER membrane, EC 2.3.1.158
   diglyceride (1-18:1, 2-16:1) + phosphatidylethanolamine (1-16:1, 2-18:1) <-> triglyceride (1-18:1, 2-16:1, 3-18:1) + 1-acylglycerophosphoethanolamine (16:1)  (endoplasmic reticulum membrane)
   Genes: Hanpo2_86309
   Note: Included by getModelFromHomology

78. PE (1-18:0, 2-18:1) diacylglycerol (1-18:1, 2-16:1) acyltransferase, ER membrane, EC 2.3.1.158
   diglyceride (1-18:1, 2-16:1) + phosphatidylethanolamine (1-18:0, 2-18:1) <-> triglyceride (1-18:1, 2-16:1, 3-18:1) + 1-acylglycerophosphoethanolamine (18:0)  (endoplasmic reticulum membrane)
   Genes: Hanpo2_86309
   Note: Included by getModelFromHomology

79. PE (1-18:1, 2-18:1) diacylglycerol (1-18:1, 2-16:1) acyltransferase, ER membrane, EC 2.3.1.158
   diglyceride (1-18:1, 2-16:1) + phosphatidylethanolamine (1-18:1, 2-18:1) <-> triglyceride (1-18:1, 2-16:1, 3-18:1) + 1-acylglycerophosphoethanolamine (18:1)  (endoplasmic reticulum membrane)
   Genes: Hanpo2_86309
   Note: Included by getModelFromHomology

80. PC (1-16:0, 2-18:1) diacylglycerol (1-18:1, 2-16:1) acyltransferase, ER membrane, EC 2.3.1.158
   diglyceride (1-18:1, 2-16:1) + phosphatidylcholine (1-16:0, 2-18:1) <-> triglyceride (1-18:1, 2-16:1, 3-18:1) + 1-acylglycerophosphocholine (16:0)  (endoplasmic reticulum membrane)
   Genes: Hanpo2_86309
   Note: Included by getModelFromHomology

81. PC (1-16:1, 2-18:1) diacylglycerol (1-18:1, 2-16:1) acyltransferase, ER membrane, EC 2.3.1.158
   diglyceride (1-18:1, 2-16:1) + phosphatidylcholine (1-16:1, 2-18:1) <-> triglyceride (1-18:1, 2-16:1, 3-18:1) + 1-acylglycerophosphocholine (16:1)  (endoplasmic reticulum membrane)
   Genes: Hanpo2_86309
   Note: Included by getModelFromHomology

82. PC (1-18:0, 2-18:1) diacylglycerol (1-18:1, 2-16:1) acyltransferase, ER membrane, EC 2.3.1.158
   diglyceride (1-18:1, 2-16:1) + phosphatidylcholine (1-18:0, 2-18:1) <-> triglyceride (1-18:1, 2-16:1, 3-18:1) + 1-acylglycerophosphocholine (18:0)  (endoplasmic reticulum membrane)
   Genes: Hanpo2_86309
   Note: Included by getModelFromHomology

83. PC (1-18:0, 2-16:1) diacylglycerol (1-16:0, 2-18:1) acyltransferase, ER membrane, EC 2.3.1.158
   diglyceride (1-16:0, 2-18:1) + phosphatidylcholine (1-18:0, 2-16:1) <-> triglyceride (1-16:0, 2-18:1, 3-16:1) + 1-acylglycerophosphocholine (18:0)  (endoplasmic reticulum membrane)
   Genes: Hanpo2_86309
   Note: Included by getModelFromHomology

84. PE (1-16:0, 2-16:1) diacylglycerol (1-16:0, 2-18:1) acyltransferase, ER membrane, EC 2.3.1.158
   diglyceride (1-16:0, 2-18:1) + phosphatidylethanolamine (1-16:0, 2-16:1) <-> triglyceride (1-16:0, 2-18:1, 3-16:1) + 1-acylglycerophosphoethanolamine (16:0)  (endoplasmic reticulum membrane)
   Genes: Hanpo2_86309
   Note: Included by getModelFromHomology

85. PE (1-16:1, 2-16:1) diacylglycerol (1-16:0, 2-18:1) acyltransferase, ER membrane, EC 2.3.1.158
   diglyceride (1-16:0, 2-18:1) + phosphatidylethanolamine (1-16:1, 2-16:1) <-> triglyceride (1-16:0, 2-18:1, 3-16:1) + 1-acylglycerophosphoethanolamine (16:1)  (endoplasmic reticulum membrane)
   Genes: Hanpo2_86309
   Note: Included by getModelFromHomology

86. PE (1-18:0, 2-16:1) diacylglycerol (1-16:0, 2-18:1) acyltransferase, ER membrane, EC 2.3.1.158
   diglyceride (1-16:0, 2-18:1) + phosphatidylethanolamine (1-18:0, 2-16:1) <-> triglyceride (1-16:0, 2-18:1, 3-16:1) + 1-acylglycerophosphoethanolamine (18:0)  (endoplasmic reticulum membrane)
   Genes: Hanpo2_86309
   Note: Included by getModelFromHomology

87. PE (1-18:1, 2-16:1) diacylglycerol (1-16:0, 2-18:1) acyltransferase, ER membrane, EC 2.3.1.158
   diglyceride (1-16:0, 2-18:1) + phosphatidylethanolamine (1-18:1, 2-16:1) <-> triglyceride (1-16:0, 2-18:1, 3-16:1) + 1-acylglycerophosphoethanolamine (18:1)  (endoplasmic reticulum membrane)
   Genes: Hanpo2_86309
   Note: Included by getModelFromHomology

88. PC (1-16:0, 2-16:1) diacylglycerol (1-16:0, 2-18:1) acyltransferase, ER membrane, EC 2.3.1.158
   diglyceride (1-16:0, 2-18:1) + phosphatidylcholine (1-16:0, 2-16:1) <-> triglyceride (1-16:0, 2-18:1, 3-16:1) + 1-acylglycerophosphocholine (16:0)  (endoplasmic reticulum membrane)
   Genes: Hanpo2_86309
   Note: Included by getModelFromHomology

89. PC (1-16:1, 2-16:1) diacylglycerol (1-16:0, 2-18:1) acyltransferase, ER membrane, EC 2.3.1.158
   diglyceride (1-16:0, 2-18:1) + phosphatidylcholine (1-16:1, 2-16:1) <-> triglyceride (1-16:0, 2-18:1, 3-16:1) + 1-acylglycerophosphocholine (16:1)  (endoplasmic reticulum membrane)
   Genes: Hanpo2_86309
   Note: Included by getModelFromHomology

90. PC (1-18:1, 2-16:1) diacylglycerol (1-16:0, 2-18:1) acyltransferase, ER membrane, EC 2.3.1.158
   diglyceride (1-16:0, 2-18:1) + phosphatidylcholine (1-18:1, 2-16:1) <-> triglyceride (1-16:0, 2-18:1, 3-16:1) + 1-acylglycerophosphocholine (18:1)  (endoplasmic reticulum membrane)
   Genes: Hanpo2_86309
   Note: Included by getModelFromHomology

91. PC (1-18:1, 2-18:1) diacylglycerol (1-16:0, 2-18:1) acyltransferase, ER membrane, EC 2.3.1.158
   diglyceride (1-16:0, 2-18:1) + phosphatidylcholine (1-18:1, 2-18:1) <-> triglyceride (1-16:0, 2-18:1, 3-18:1) + 1-acylglycerophosphocholine (18:1)  (endoplasmic reticulum membrane)
   Genes: Hanpo2_86309
   Note: Included by getModelFromHomology

92. PE (1-16:0, 2-18:1) diacylglycerol (1-16:0, 2-18:1) acyltransferase, ER membrane, EC 2.3.1.158
   diglyceride (1-16:0, 2-18:1) + phosphatidylethanolamine (1-16:0, 2-18:1) <-> triglyceride (1-16:0, 2-18:1, 3-18:1) + 1-acylglycerophosphoethanolamine (16:0)  (endoplasmic reticulum membrane)
   Genes: Hanpo2_86309
   Note: Included by getModelFromHomology

93. PE (1-16:1, 2-18:1) diacylglycerol (1-16:0, 2-18:1) acyltransferase, ER membrane, EC 2.3.1.158
   diglyceride (1-16:0, 2-18:1) + phosphatidylethanolamine (1-16:1, 2-18:1) <-> triglyceride (1-16:0, 2-18:1, 3-18:1) + 1-acylglycerophosphoethanolamine (16:1)  (endoplasmic reticulum membrane)
   Genes: Hanpo2_86309
   Note: Included by getModelFromHomology

94. PE (1-18:0, 2-18:1) diacylglycerol (1-16:0, 2-18:1) acyltransferase, ER membrane, EC 2.3.1.158
   diglyceride (1-16:0, 2-18:1) + phosphatidylethanolamine (1-18:0, 2-18:1) <-> triglyceride (1-16:0, 2-18:1, 3-18:1) + 1-acylglycerophosphoethanolamine (18:0)  (endoplasmic reticulum membrane)
   Genes: Hanpo2_86309
   Note: Included by getModelFromHomology

95. PE (1-18:1, 2-18:1) diacylglycerol (1-16:0, 2-18:1) acyltransferase, ER membrane, EC 2.3.1.158
   diglyceride (1-16:0, 2-18:1) + phosphatidylethanolamine (1-18:1, 2-18:1) <-> triglyceride (1-16:0, 2-18:1, 3-18:1) + 1-acylglycerophosphoethanolamine (18:1)  (endoplasmic reticulum membrane)
   Genes: Hanpo2_86309
   Note: Included by getModelFromHomology

96. PC (1-16:0, 2-18:1) diacylglycerol (1-16:0, 2-18:1) acyltransferase, ER membrane, EC 2.3.1.158
   diglyceride (1-16:0, 2-18:1) + phosphatidylcholine (1-16:0, 2-18:1) <-> triglyceride (1-16:0, 2-18:1, 3-18:1) + 1-acylglycerophosphocholine (16:0)  (endoplasmic reticulum membrane)
   Genes: Hanpo2_86309
   Note: Included by getModelFromHomology

97. PC (1-16:1, 2-18:1) diacylglycerol (1-16:0, 2-18:1) acyltransferase, ER membrane, EC 2.3.1.158
   diglyceride (1-16:0, 2-18:1) + phosphatidylcholine (1-16:1, 2-18:1) <-> triglyceride (1-16:0, 2-18:1, 3-18:1) + 1-acylglycerophosphocholine (16:1)  (endoplasmic reticulum membrane)
   Genes: Hanpo2_86309
   Note: Included by getModelFromHomology

98. PC (1-18:0, 2-18:1) diacylglycerol (1-16:0, 2-18:1) acyltransferase, ER membrane, EC 2.3.1.158
   diglyceride (1-16:0, 2-18:1) + phosphatidylcholine (1-18:0, 2-18:1) <-> triglyceride (1-16:0, 2-18:1, 3-18:1) + 1-acylglycerophosphocholine (18:0)  (endoplasmic reticulum membrane)
   Genes: Hanpo2_86309
   Note: Included by getModelFromHomology

99. PC (1-18:0, 2-16:1) diacylglycerol (1-16:1, 2-18:1) acyltransferase, ER membrane, EC 2.3.1.158
   diglyceride (1-16:1, 2-18:1) + phosphatidylcholine (1-18:0, 2-16:1) <-> triglyceride (1-16:1, 2-18:1, 3-16:1) + 1-acylglycerophosphocholine (18:0)  (endoplasmic reticulum membrane)
   Genes: Hanpo2_86309
   Note: Included by getModelFromHomology